Transport, extracellular in Ectothiorhodosinus mongolicus M9
Subsystem of EMBL GEMs Ectothiorhodosinus mongolicus M9, a genome-scale metabolic model of Ectothiorhodosinus mongolicus M9. It holds 20 reactions and 14 genes.
The model file names no subsystems; reactions are grouped by the subsystem or pathway that their identifiers have in BiGG, VMH, KEGG or MetaCyc, so a group may be only a fragment of its pathway.

reaction | equation | compartment | EC | gene rule | PMID
Acetaldehyde reversible transport | Acetaldehyde [extracellular space] ⇌ Acetaldehyde [cytosol] | several | - | none (spontaneous) | -
Adenine transport in via proton symport | Adenine [extracellular space] + H+ [extracellular space] → Adenine [cytosol] + H+ [cytosol] | several | - | WP_076755367.1 | -
D arabinose reversible transport | D Arabinose [extracellular space] ⇌ D Arabinose [cytosol] | several | - | - | -
Benzoate transport (diffusion) | Benzoate [extracellular space] ⇌ Benzoate [cytosol] | several | - | none (spontaneous) | -
Choline transport via proton symport | Choline [extracellular space] + H+ [extracellular space] ⇌ Choline [cytosol] + H+ [cytosol] | several | - | WP_076755427.1 | -
Citrate transport via succinate antiport | Succinate [cytosol] + Citrate [extracellular space] → Citrate [cytosol] + Succinate [extracellular space] | several | - | - | -
CO2 transporter via diffusion | CO2 [extracellular space] ⇌ CO2 [cytosol] | several | - | none (spontaneous) | -
M-diaminopimelic acid ABC transport | ATP [cytosol] + H2O [cytosol] + Meso-2,6-Diaminoheptanedioate [extracellular space] → Meso-2,6-Diaminoheptanedioate [cytosol] + ADP [cytosol] + H+ [cytosol] + Phosphate [cytosol] | several | - | - | -
Guanine reversible transport via proton symport | Guanine [extracellular space] + H+ [extracellular space] → Guanine [cytosol] + H+ [cytosol] | several | - | WP_076755367.1 | -
H2O transport via diffusion | H2O [extracellular space] ⇌ H2O [cytosol] | several | - | none (spontaneous) | -
H2St | Hydrogen sulfide [extracellular space] ⇌ Hydrogen sulfide [cytosol] | several | - | none (spontaneous) | -
Potassium reversible transport  via proton symport | H+ [extracellular space] + Potassium [extracellular space] → H+ [cytosol] + Potassium [cytosol] | several | - | WP_076754129.1 | -
Sodium proton antiporter  HNA is 11 | Sodium [cytosol] + H+ [extracellular space] → H+ [cytosol] + Sodium [extracellular space] | several | - | WP_076755983.1 or WP_076755984.1 or WP_076755985.1 or WP_076755986.1 or WP_076755987.1 or WP_076756226.1 or WP_076756227.1 | -
Ammonia reversible transport | Ammonium [extracellular space] ⇌ Ammonium [cytosol] | several | - | WP_076755641.1 (can also be spontaneous) | -
O2 transport  diffusion | O2 [extracellular space] ⇌ O2 [cytosol] | several | - | none (spontaneous) | -
Phosphate reversible transport via symport | H+ [extracellular space] + Phosphate [extracellular space] ⇌ H+ [cytosol] + Phosphate [cytosol] | several | - | WP_076753932.1 or WP_076756025.1 | -
SO4t4 2 | 2 Sodium [extracellular space] + Sulfate [extracellular space] → 2 Sodium [cytosol] + Sulfate [cytosol] | several | - | WP_076755568.1 | -
Spermidine transport out via proton antiport | Spermidine [cytosol] + H+ [extracellular space] → H+ [cytosol] + Spermidine [extracellular space] | several | - | - | -
Thiamine transport in via proton symport | H+ [extracellular space] + Thiamin [extracellular space] → H+ [cytosol] + Thiamin [cytosol] | several | - | - | -
Xanthosine transport in via proton symport | H+ [extracellular space] + Xanthosine [extracellular space] ⇌ H+ [cytosol] + Xanthosine [cytosol] | several | - | - | -

Genes: WP_076755367.1, WP_076755427.1, WP_076754129.1, WP_076755983.1, WP_076755984.1, WP_076755985.1, WP_076755986.1, WP_076755987.1, WP_076756226.1, WP_076756227.1, WP_076755641.1, WP_076753932.1, WP_076756025.1, WP_076755568.1